superpathway of anthocyanin biosynthesis (from pelargonidin 3-O-glucoside)

Organism: Rosa multiflora
Source: RmultifloraCyc enzyme list, placed on PMN pathways by enzyme name (computationally predicted pathway/genome database)

Reaction steps:
1. UDP-α-D-glucose + pelargonidin-3-O-β-D-glucoside => pelargonidin 3-O-sophoroside + UDP + H+ (EC 2.4.1.-; RXN-8177)
   enzyme: anthocyanidin 3-O-glucoside 2''-O-glucosyltransferase, encoded by RMU_SC0025450.1_G000001, RMU_SC0036612.1_G000001, RMU_CO8033252.1_G000001, RMU_SC0002711.1_G000007, RMU_CO8399121.1_G000001, RMU_CO8467919.1_G000001
[pelargonidin conjugates biosynthesis]
2. UDP-β-L-rhamnose + pelargonidin-3-O-β-D-glucoside => pelargonidin-3-O-rutinoside + UDP + H+ (EC 2.4.1.-; RXN-7830)
   no enzyme is linked to this step in the database
3. UDP-α-D-glucose + pelargonidin-3-O-rutinoside => pelargonidin-3-O-rutinoside-5-O-β-D-glucoside + UDP + H+ (EC 2.4.1.116; RXN-7832)
   no enzyme is linked to this step in the database
4. pelargonidin-3-O-β-D-glucoside + UDP-α-D-glucose => pelargonidin-3,5-di-O-β-D-glucoside + UDP (EC 2.4.1; RXN-7828)
   no enzyme is linked to this step in the database
5. pelargonidin-3-O-β-D-glucoside + malonyl-CoA => pelargonidin-3-O-(6-O-malonyl-β-D-glucoside) + coenzyme A (EC 2.3.1.171; RXN-7834)
   enzyme: pelargonidin 3-O-glucoside 6\"-O-malonyltransferase, encoded by RMU_SC0004180.1_G000004
6. pelargonidin-3-O-β-D-glucoside + (E)-caffeoyl-CoA => pelargonidin 3-O-β-D-caffeoylglucoside + pelargonidin 3-O-β-D-caffeoylglucoside + coenzyme A (EC 2.3.1; RXN-7997)
   enzyme: pelargonidin 3-O-glucoside 6''-O-caffeoyltransferase, encoded by RMU_SC0010662.1_G000004
7. (E)-4-coumaroyl-CoA + pelargonidin-3-O-β-D-glucoside => pelargonidin 3-O-β-D-p-coumaroylglucoside + coenzyme A (EC 2.3.1.-; RXN-7998)
   enzyme: anthocyanidin 3-O-glucoside 6''-O-acyltransferase, encoded by RMU_SC0007885.1_G000012, RMU_CO7991326.1_G000001, RMU_SC0002489.1_G000020, RMU_SC0008416.1_G000006, RMU_SC0004155.1_G000011, RMU_SC0011237.1_G000012, RMU_SC0011237.1_G000013, RMU_SC0011237.1_G000018, RMU_SC0004805.1_G000044, RMU_SSC0000218.1_G000016, RMU_SSC0000218.1_G000021, RMU_SSC0000218.1_G000027, RMU_CO8463717.1_G000001
   enzyme: pelargonidin 3-O-glucoside 6''-O-p-coumaroyltransferase, encoded by RMU_SC0010662.1_G000004
[salvianin biosynthesis]
8. UDP-α-D-glucose + pelargonidin 3-O-β-D-caffeoylglucoside => bisdemalonylsalvianin + UDP (EC 2.4.1; RXN-8140)
   no enzyme is linked to this step in the database
   follows step 6
9. pelargonidin-3,5-di-O-β-D-glucoside + (E)-caffeoyl-CoA => bisdemalonylsalvianin + coenzyme A (EC 2.3.1; RXN-8138)
   enzyme: caffeoyl-CoA:pelargonidin-3,5-diglucoside-6''-O-acyltransferase, encoded by RMU_SC0010662.1_G000004
   follows step 4
10. bisdemalonylsalvianin + malonyl-CoA => coenzyme A + monodemalonylsalvianin (EC 2.3.1.172; 2.3.1.172-RXN)
   enzyme: malonyl-CoA:pelargonidin-3-O-(6-caffeoyl-beta-D-glucoside)-5-O-beta-D-glucoside 6-O-malonyltransferase, encoded by RMU_SC0014348.1_G000011, RMU_SC0000802.1_G000001
   follows step 8
11. monodemalonylsalvianin + malonyl-CoA => salvianin + coenzyme A (EC 2.3.1.214; RXN-8139)
   enzyme: anthocyanin 5-O-glucoside-4'''-O-malonyltransferase, encoded by RMU_SC0002489.1_G000028

Genes (24): RMU_SC0025450.1_G000001, RMU_SC0036612.1_G000001, RMU_CO8033252.1_G000001, RMU_SC0002711.1_G000007, RMU_CO8399121.1_G000001, RMU_CO8467919.1_G000001, RMU_SC0004180.1_G000004, RMU_SC0010662.1_G000004, RMU_SC0007885.1_G000012, RMU_CO7991326.1_G000001, RMU_SC0002489.1_G000020, RMU_SC0008416.1_G000006, RMU_SC0004155.1_G000011, RMU_SC0011237.1_G000012, RMU_SC0011237.1_G000013, RMU_SC0011237.1_G000018, RMU_SC0004805.1_G000044, RMU_SSC0000218.1_G000016, RMU_SSC0000218.1_G000021, RMU_SSC0000218.1_G000027, RMU_CO8463717.1_G000001, RMU_SC0014348.1_G000011, RMU_SC0000802.1_G000001, RMU_SC0002489.1_G000028

Identifier: PWY-5312
Pathway class: Anthocyanin Biosynthesis
Sub-pathways: pelargonidin conjugates biosynthesis; salvianin biosynthesis
Expected taxonomic range: Spermatophyta
Expected taxonomic range: Magnoliopsida
References: PMID 11809447, 10066805, 10845463, 12481098, 15842621, 15165190, 11905966, 751641, 11598135

Summary (from the reference record of this pathway):
General background: The superpathway of anthocyanin biosynthesis that originates from pelargonidin 3-O-glucoside comprises the formation of compounds such as salvianin, anthocyanidin sophoroside and pelargondin conjugates. Those anthocyanins contribute to the wide variation of flower colors in various species being likewise attractive for pollinating insects and floriculturists. Salvianin, the predominant anthocyanin causing the scarlet flower coloration of Salvia splendens has two malonyl groups linked to the 4" and 6"-hydroxyl groups of the 5-glucosyl moiety [PMID 11809447]. Its biosynthesis represents a species-specific variety of the decoration of pelargonin that involves glucosylation and aromatic and aliphatic acylation to increase stability, solubility and color variation of the chromophoric anthocyanins [PMID 10066805] [PMID 10845463]. Anthocyanins are produced in two distinguished sets of reactions, the first one (early-stage) leading to the first stable anthocyanidin, i.e. anthocyanidin-3-O-glucosides and the second one (late-stage) comprising further modification of those compounds such as glycosylation, acylation and methylation. These late-stage reactions are concerned with fine adjustment for a variety of floral color which is diverse and less understood than the steps involved in the early-stage reactions [PMID 10066805] [PMID 10845463]. The decoration of pelargonidin is typical for a variety of plants such as Perilla frutescens, Verbena hybrida, Silene dioica [PMID 10066805] and Dahlia variabilis [PMID 12481098]. Many of the above mentioned plants are characterized by anthocyanins that are intermediately 5-O-glucosylated. Antocyanidins often occur as sophoroside, i.e. a diglucoside that consists of glucose attached to the 2''-O-position of the 3-O-glucose moiety of anthocyanidins. The anthocyanidin that confers the bright blue color to Ipomoea nil (a member of the Convolvulacea) is a sophoroside that forms a complex with several caffeoyl residues, known as Wedding Bells Anthocyanin (HBA). Reddish-brown flowers of dusky mutants of Ipomoea nil contain Heavenly Blue Antocyanin (WBA) representing the most favorite flower hue for Japanese floriculturists [PMID 15842621]. About the pathways: Salvianin Pelargonidin 3-O-β-D-glucoside represents the starting compound that is stepwise converted into bisdemalonylsalvianin, the precursor for the aliphatic acylation with malonyl-CoA. Those reactions involve 5-O-glucosylation [PMID 10066805] and 3-aromatic acylation with caffeic acid [PMID 10845463] which may proceed via two parallel pathway branches. Bisdemalonylsalvianin is further malonylated twice on its 5-O-glucosidic moiety which is carried out by two different regio-specific malonyltransferases [PMID 11598135] [PMID 15165190]. Pelargonidin conjugates The 5-O-glucosylation of anthocyanidin-3-O-glucosides, catalyzed by the anthocyanin 5-O-glucosyltransferase (5-GT) does not significantly change the color of anthocyanins but is important for further modification of anthocyanin molecules [PMID 11905966] [PMID 10066805]. A significant contribution to intensification of color and color shift towards blue is accomplished by aromatic acylation with hydroxycinnamic acids of the anthocyanin molecules due to a bathochromic shift. The enzyme catalyzing this step, anthocyanin 3-O-glucoside-6"-O-acyltransferase has been characterized in Perilla frutescens [PMID 10845463]. The exact metabolic succession of aromatic acylation (C-ring 3-position, A-ring 5-position) of the anthocyanin glucosides (mono-, diglucoside) is not known and may depend on the species involved. The malonylation of anthocyanins, for instance catalyzed by the anthocyanidin 3-O-glucoside-6"-O-malonyltransferase [PMID 12481098] generally occurs under strict regiocontrol during the late stage of their biosynthesis. Other modifications of the anthocyanins involve further glycosylations catalyzed by anthocyanidin 3-O-glucoside-6"-O-rhamnosyltransferase and anthocyanidin 3-O-rutinoside-5-O-glucosyltransferase [PMID 751641]. Anthocyanin sophoroside The crucial step in the formation of anthocyanidin sophoroside as precursors for HBA and WBA in Ipomoea is catalyzed by the anthocyanidin 3-O-glucoside 2-O''-glucosyltransferase (3GGT). The enzyme adds glucose to anthocyanidin 3-glucosides at the 2''-O-position of the glucose moiety forming the corresponding sophorosides. Although the enzyme accepts all three major anthocyanidin 3-O-glucoside, anthocyanidin 3,5-diglucoside are not suitable substrates for the 3GGT [PMID 15842621].
